Organism: Setaria viridis
Source: MapMan bin assignment (PLAZA 5.0)

Genes assigned to this bin (2):
- LOC117839282 (mitotic checkpoint protein BUB3.1)
- LOC117837642 (mitotic checkpoint protein BUB3.3)

MapMan bin: Cell cycle organisation > mitosis and meiosis > sister chromatid separation > spindle assembly checkpoint machinery > checkpoint protein (BUB3)
Identifier: 13.3.4.5.2
Parent bin: Cell cycle organisation > mitosis and meiosis > sister chromatid separation > spindle assembly checkpoint machinery
